Gut microbiome atlas model msp_1958: Sulfur metabolism
Organism: unclassified Sutterellaceae (metagenomic species pangenome msp_1958)
3 reactions.
The model file names no subsystems; reactions are grouped by the subsystem or pathway that their identifiers have in BiGG, VMH, KEGG or MetaCyc, so a group may be only a fragment of its pathway.

1. Sulfite:ferricytochrome-c oxidoreductase, EC 1.8.2.1
   H2O + Sulfite + 2 Cytochrome c3+ => Sulfate + 3 H+ + 2 Cytochrome c2+  (cytosol)

2. hydrogen-sulfide:NADP+ oxidoreductase, EC 1.8.1.2, 1.8.2.2
   3 NADPH + 4 H+ + Sulfite => 3 H2O + 3 NADP + H2S  (cytosol)

3. thiosulfate:cyanide sulfurtranserase, EC 2.8.1.1
   Sulfite + Thiocyanate => HCN + H2S2O3  (cytosol)